N(7)-methylguanine-tRNA biosynthesis in Oryza nivara

Class: tRNA modification. Proteins placed by automatic annotation (unreviewed entries).

Member: tRNA (guanine(46)-N(7))-methyltransferase (EC 2.1.1.33). Genes: ONIVA06G10120 (A0A0E0HN83)
  guanosine(46) in tRNA + S-adenosyl-L-methionine = N(7)-methylguanosine(46) in tRNA + S-adenosyl-L-homocysteine [RHEA:42708]
